EMBL GEMs Actinopolyspora xinjiangensis DSM 46732: TCA cycle
Organism: Actinopolyspora xinjiangensis DSM 46732
4 reactions and 5 genes.
The model file names no subsystems; reactions are grouped by the subsystem or pathway that their identifiers have in BiGG, VMH, KEGG or MetaCyc, so a group may be only a fragment of its pathway.

1. 2-oxoglutarate synthase (rev) (OOR3r), EC 1.2.7.3
   2-Oxoglutarate + CoA + H+ + Oxidized ferredoxin → CO2 + Succinyl-CoA + Reduced ferredoxin  (cytosol)

2. Pyruvate carboxylase (PC), EC 6.4.1.1
   ATP + Bicarbonate + Pyruvate → ADP + H+ + Oxaloacetate + Phosphate  (cytosol)
   Genes: WP_092600366.1 or WP_092600733.1

3. Pyruvate dehydrogenase (dihydrolipoamide dehydrogenase) reversible (PDHcr), EC 1.8.1.4
   NAD+ + Dihydrolipoamide → H+ + NADH + Lipoamide  (cytosol)
   Genes: WP_092599879.1 or (WP_092596157.1 and WP_092601448.1)

4. Oxoglutarate dehydrogenase (lipoamide) (AKGDa), EC 1.2.4.2
   2-Oxoglutarate + H+ + Lipoamide ⇌ CO2 + S Succinyldihydrolipoamide  (cytosol)

Genes: WP_092600366.1, WP_092600733.1, WP_092599879.1, WP_092596157.1, WP_092601448.1